Taurine biosynthesis in Adineta steineri

Class: Organosulfur biosynthesis. Proteins placed by automatic annotation (unreviewed entries).

Sub-pathway: hypotaurine from L-cysteine
Step 1 of 2: cysteine dioxygenase (EC 1.13.11.20). Genes: QVE165_LOCUS25745 (A0A814WAY0), QVE165_LOCUS10252 (A0A814YGC5), QVE165_LOCUS28711 (A0A815AEE7), QVE165_LOCUS35336 (A0A815JA07), QVE165_LOCUS43376 (A0A815TBT3)
  L-cysteine + O2 = 3-sulfino-L-alanine + H(+) [RHEA:20441]

Not placed at a step:
Other members. Genes: QVE165_LOCUS13715 (A0A814F5A4)
